MapMan bin: Solute transport > channels > calcium-dependent anion channel (Ca-ClC)
Species: Marchantia polymorpha
Database: MapMan bin assignment (PLAZA 5.0)
Identifier: 24.3.14
Parent bin: Solute transport > channels

Genes assigned to this bin (1):
- Mapoly0004s0214
